A KEGG organism pathway
Organism: Solenopsis invicta (red fire ant) (Eukaryotes > Animals > Insects > Hymenoptera)
Projected from a reference pathway through KEGG orthologs, so not all of it need apply to this organism.

Reaction sequence 1
Step 1: D-Galactose <=> alpha-D-Galactose (R10619, EC 5.1.3.3). Catalysed by aldose 1-epimerase: 105199419, 105201366, 105204521.
Step 2: alpha-D-Galactose => alpha-D-Galactose 1-phosphate. ATP + alpha-D-Galactose <=> ADP + alpha-D-Galactose 1-phosphate (R01092, EC 2.7.1.6). Catalysed by galactokinase: 105198009.
Step 3: alpha-D-Galactose 1-phosphate + UDP-glucose <=> UDP-alpha-D-galactose + D-Glucose 1-phosphate. UDP-glucose + alpha-D-Galactose 1-phosphate <=> D-Glucose 1-phosphate + UDP-alpha-D-galactose (R00955, EC 2.7.7.12). Catalysed by UDPglucose--hexose-1-phosphate uridylyltransferase: Galt (105201183).
Step 4: UDP-alpha-D-galactose <=> UDP-glucose. UDP-glucose <=> UDP-alpha-D-galactose (R00291, EC 5.1.3.2). Catalysed by UDP-glucose 4-epimerase: 105194612, Gale (105205673).

Further reactions
  D-Galactose <=> Galactitol. D-Galactose + NADH + H+ <=> Galactitol + NAD+ (R01093, EC 1.1.1.21). Catalysed by aldehyde reductase: 105203090.
  D-Tagatose 6-phosphate <=> D-Tagatose 1,6-bisphosphate. D-Tagatose 6-phosphate + ATP <=> D-Tagatose 1,6-bisphosphate + ADP (R03236, EC 2.7.1.11). Catalysed by 6-phosphofructokinase 1: Pfk (105204005).
  D-Tagatose 6-phosphate <=> D-Tagatose 1,6-bisphosphate. CTP + D-Tagatose 6-phosphate <=> CDP + D-Tagatose 1,6-bisphosphate (R03237, EC 2.7.1.11). Catalysed by 6-phosphofructokinase 1: Pfk.
  D-Tagatose 6-phosphate <=> D-Tagatose 1,6-bisphosphate. UTP + D-Tagatose 6-phosphate <=> UDP + D-Tagatose 1,6-bisphosphate (R03238, EC 2.7.1.11). Catalysed by 6-phosphofructokinase 1: Pfk.
  D-Tagatose 6-phosphate <=> D-Tagatose 1,6-bisphosphate. ITP + D-Tagatose 6-phosphate <=> IDP + D-Tagatose 1,6-bisphosphate (R03239, EC 2.7.1.11). Catalysed by 6-phosphofructokinase 1: Pfk.
  D-Galactose <=> Galactitol. D-Galactose + NADPH + H+ <=> Galactitol + NADP+ (R01095, EC 1.1.1.21). Catalysed by aldehyde reductase: 105203090.
  Lactose => alpha-D-Glucose + D-Galactose. Lactose + H2O <=> alpha-D-Glucose + D-Galactose (R01678, EC 3.2.1.23). Catalysed by beta-galactosidase: 105199428.
  alpha-D-Glucose <=> alpha-D-Glucose 6-phosphate. ATP + alpha-D-Glucose <=> ADP + alpha-D-Glucose 6-phosphate (R01786, EC 2.7.1.1). Catalysed by hexokinase: 105202325, Hex-A (105203037).
  Sucrose => D-Glucose + D-Fructose. Sucrose + H2O <=> D-Fructose + D-Glucose (R00801, EC 3.2.1.20). Catalysed by alpha-glucosidase: Hbg2 (105193841), Hbg3 (105198437); lysosomal alpha-glucosidase: 105196322.
  D-Glucose 1-phosphate <=> UDP-glucose. UTP + D-Glucose 1-phosphate <=> Diphosphate + UDP-glucose (R00289, EC 2.7.7.9). Catalysed by UTP--glucose-1-phosphate uridylyltransferase: UGP (105202712).
  D-Glucose 1-phosphate <=> alpha-D-Glucose 6-phosphate (R00959, EC 5.4.2.2). Catalysed by phosphoglucomutase: Pgm1 (105203048); phosphoglucomutase / phosphopentomutase: Pgm2a (105199081).

Compounds on the reference map, across all species
UDP-glucose; D-Glucose; UDP-alpha-D-galactose; D-Fructose 6-phosphate; Sucrose; D-Fructose; D-Glucose 1-phosphate; Glycerone phosphate; Glycerol; D-Glyceraldehyde 3-phosphate; D-Galactose; myo-Inositol; D-Mannose; Lactose; alpha-D-Glucose; alpha-D-Galactose 1-phosphate; Raffinose; D-Glyceraldehyde; alpha-D-Glucose 6-phosphate; D-Sorbitol; D-Tagatose; D-Galactonate; alpha-D-Galactose; D-Tagatose 6-phosphate; D-Galactose 6-phosphate; N-Acetyl-D-galactosamine; 2-Dehydro-3-deoxy-D-galactonate; alpha-D-Galactosyl-(1->3)-1D-myo-inositol; 2-Dehydro-3-deoxy-6-phospho-D-galactonate; Stachyose; Galactitol; D-Galactosamine; D-Galactono-1,5-lactone; D-Galactono-1,4-lactone; UDP-alpha-D-galactofuranose; D-Tagatose 1,6-bisphosphate; Lactose 6'-phosphate; Melibiitol; Epimelibiose; 3-beta-D-Galactosyl-sn-glycerol; Melibiose; D-Gal alpha 1->6D-Gal alpha 1->6D-Glucose; Galactan; Galactitol 1-phosphate; N-Acetyl-D-galactosamine 6-phosphate; D-Galactosamine 6-phosphate

Name of this pathway: Galactose metabolism - Solenopsis invicta (red fire ant)
KEGG pathway soc00052
Class: Metabolism > Carbohydrate metabolism

Modules complete in this genome
  Galactose degradation, Leloir pathway, galactose => alpha-D-glucose-1P (M00632)
  UDP-Gal biosynthesis, Gal => UDP-Gal (M00554)

Related pathways
  Glycolysis / Gluconeogenesis; Pentose phosphate pathway; Pentose and glucuronate interconversions; Fructose and mannose metabolism; Amino sugar and nucleotide sugar metabolism
